Organism: Allium sativum
Source: MapMan bin assignment (PLAZA 5.0)

Genes assigned to this bin (2):
- Asa5G01545
- Asa6G02384

MapMan bin: Lipid metabolism > phytosterol biosynthesis > plant sterol pathway > sterol delta8-delta7 isomerase
Identifier: 5.5.1.4
Parent bin: Lipid metabolism > phytosterol biosynthesis > plant sterol pathway
